Glycerophospholipid metabolism - Lutibacter profundi
KEGG pathway lut00564
Organism: Lutibacter profundi (Prokaryotes > Bacteria > Bacteroidota > Lutibacter)
Genes are placed on KEGG's reference pathway by orthology. The organism may not use every step.
Class: Metabolism > Lipid metabolism

[Phosphatidylethanolamine (PE) biosynthesis, PA => PS => PE (module M00093, complete in this genome)]
Step 1: Phosphatidate => CDP-diacylglycerol. CTP + Phosphatidate <=> Diphosphate + CDP-diacylglycerol (R01799, EC 2.7.7.41). Catalysed by phosphatidate cytidylyltransferase: Lupro_04690.
Step 2: CDP-diacylglycerol => Phosphatidylserine. CDP-diacylglycerol + L-Serine <=> CMP + Phosphatidylserine (R01800, EC 2.7.8.8). Catalysed by CDP-diacylglycerol---serine O-phosphatidyltransferase: Lupro_02200, Lupro_03145.
Step 3: Phosphatidylserine => Phosphatidylethanolamine. Phosphatidylserine <=> Phosphatidylethanolamine + CO2 (R02055, EC 4.1.1.65). Catalysed by phosphatidylserine decarboxylase: Lupro_04695.

[Further reactions]
- 1,2-Diacyl-sn-glycerol => Phosphatidate. ATP + 1,2-Diacyl-sn-glycerol <=> ADP + Phosphatidate (R02240, EC 2.7.1.107). Catalysed by diacylglycerol kinase (ATP): Lupro_00705.
- sn-Glycero-3-phosphocholine => sn-Glycerol 3-phosphate + Choline. sn-Glycero-3-phosphocholine + H2O <=> Choline + sn-Glycerol 3-phosphate (R01030, EC 3.1.4.46). Catalysed by glycerophosphoryl diester phosphodiesterase: Lupro_12080.
- sn-Glycerol 3-phosphate <=> Glycerone phosphate. sn-Glycerol 3-phosphate + NAD+ <=> Glycerone phosphate + NADH + H+ (R00842, EC 1.1.1.94). Catalysed by glycerol-3-phosphate dehydrogenase (NAD(P)+): Lupro_08485.
- 1-Acyl-sn-glycerol 3-phosphate => Phosphatidate. Phosphatidate + CoA <=> 1-Acyl-sn-glycerol 3-phosphate + Acyl-CoA (R02241, EC 2.3.1.51). Catalysed by 1-acyl-sn-glycerol-3-phosphate acyltransferase: Lupro_08665, Lupro_09535, Lupro_12920.
- sn-Glycerol 3-phosphate <=> Glycerone phosphate. sn-Glycerol 3-phosphate + NADP+ <=> Glycerone phosphate + NADPH + H+ (R00844, EC 1.1.1.94). Catalysed by glycerol-3-phosphate dehydrogenase (NAD(P)+): Lupro_08485.
- sn-Glycerol 3-phosphate <=> Glycerone phosphate. sn-Glycerol 3-phosphate + FAD <=> Glycerone phosphate + FADH2 (R00848, EC 1.1.5.3). Catalysed by glycerol-3-phosphate dehydrogenase: Lupro_12070.
- sn-Glycero-3-phosphoethanolamine => Ethanolamine + sn-Glycerol 3-phosphate. sn-Glycero-3-phosphoethanolamine + H2O <=> Ethanolamine + sn-Glycerol 3-phosphate (R01470, EC 3.1.4.46). Catalysed by glycerophosphoryl diester phosphodiesterase: Lupro_12080.

[Compounds on the reference map, across all species]
Acyl-CoA; L-Serine; Acetaldehyde; sn-Glycerol 3-phosphate; Glycerone phosphate; Choline; Phosphatidylcholine; Ethanolamine; CDP-diacylglycerol; CDP-choline; Phosphatidylglycerol; Ethanolamine phosphate; Phosphatidylethanolamine; Phosphatidate; CDP-glycerol; CDP-ethanolamine; Choline phosphate; sn-Glycerol 1-phosphate; 1,2-Diacyl-sn-glycerol; sn-Glycero-3-phosphocholine; 1-Acyl-sn-glycerol 3-phosphate; 1-Phosphatidyl-D-myo-inositol; N-Methylethanolamine phosphate; sn-Glycero-3-phosphoethanolamine; Phosphatidyl-N-methylethanolamine; Acetylcholine; Phosphatidylserine; Acylglycerone phosphate; 1-Acylglycerophosphoinositol; L-Serine-phosphoethanolamine; Phosphatidylglycerophosphate; 2-Acyl-sn-glycerol 3-phosphate; 1-Acyl-sn-glycero-3-phosphocholine; 2-Acyl-sn-glycero-3-phosphocholine; Phosphatidyl-N-dimethylethanolamine; 1-Acyl-sn-glycero-3-phosphoethanolamine; 3-(O-Geranylgeranyl)-sn-glycerol 1-phosphate; 2,3-Bis-(O-geranylgeranyl)-sn-glycerol 1-phosphate; 2-Acyl-sn-glycero-3-phosphoethanolamine; 2-Acyl-sn-glycero-3-phosphoserine; Aminoacyl-phosphatidylglycerol; Cardiolipin; Triethanolamine; Diethanolamine; Phosphodimethylethanolamine; CDP-2,3-bis-(O-geranylgeranyl)-sn-glycerol; 1-Acyl-sn-glycero-3-phosphoserine; 1-Acyl-sn-glycero-3-phosphoglycerol; Monolysocardiolipin; Diacylglycerylhomoserine; Diacylglyceryl-N,N,N-trimethylhomoserine; 2,3-Bis-(O-geranylgeranyl)-sn-glycero-1-phospho-L-serine; 2,3-Bis-(O-phytanyl)-sn-glycerol 1-phosphate; Heptaprenylglyceryl phosphate; Heptaprenylglycerol; Diacetylheptaprenylglycerol

[Modules complete in this genome]
- Phosphatidylethanolamine (PE) biosynthesis, PA => PS => PE (M00093)

[Related pathways]
- Glycolysis / Gluconeogenesis; Glycine, serine and threonine metabolism; Glycerolipid metabolism; Pyruvate metabolism
